Selenocompound metabolism - Brucella vulpis
KEGG pathway bvl00450
Organism: Brucella vulpis (Prokaryotes > Bacteria > Alphaproteobacteria > Brucella)
Genes are placed on KEGG's reference pathway by orthology. The organism may not use every step.
Class: Metabolism > Metabolism of other amino acids

Reactions
- L-Selenocysteine => L-Alanine + Hydrogen selenide. L-Selenocysteine + Reduced acceptor <=> Hydrogen selenide + L-Alanine + Acceptor (R03599, EC 4.4.1.16). Catalysed by cysteine desulfurase / selenocysteine lyase: sufS (BF3285c1_1721).
- Selenate => Adenylyl selenate. ATP + Selenate <=> Diphosphate + Adenylyl selenate (R04929, EC 2.7.7.4). Catalysed by bifunctional enzyme CysN/CysC: BF3285c1_0489; sulfate adenylyltransferase subunit 2: cysD (BF3285c1_0490).
- L-Selenocystathionine => Selenohomocysteine. L-Selenocystathionine + H2O <=> Selenohomocysteine + Ammonia + Pyruvate (R04941, EC 4.4.1.13). Catalysed by cysteine-S-conjugate beta-lyase: BF3285c1_1528.
- Selenohomocysteine => L-Selenomethionine. Selenohomocysteine + 5-Methyltetrahydropteroyltri-L-glutamate <=> L-Selenomethionine + Tetrahydropteroyltri-L-glutamate (R09365, EC 2.1.1.13). Catalysed by 5-methyltetrahydrofolate--homocysteine methyltransferase: metH (BF3285c1_0494).
- L-Selenomethionine => Methaneselenol. L-Selenomethionine + H2O <=> Methaneselenol + Ammonia + 2-Oxobutanoate (R04770, EC 4.4.1.11). Catalysed by methionine-gamma-lyase: BF3285c1_0650.
- L-Selenomethionine => Selenomethionyl-tRNA(Met). ATP + L-Selenomethionine + tRNA(Met) <=> AMP + Diphosphate + Selenomethionyl-tRNA(Met) (R04773, EC 6.1.1.10). Catalysed by methionyl-tRNA synthetase: metG (BF3285c1_1805).
- Selenite => Hydrogen selenide. Hydrogen selenide + 3 NADP+ + 3 H2O <=> Selenite + 3 NADPH + 5 H+ (R03596, EC 1.8.1.9). Catalysed by thioredoxin reductase (NADPH): trxB (BF3285c1_0099), BF3285c1_1838.
- Methylselenic acid => Methaneselenol. 2 NADPH + 2 H+ + Methylselenic acid <=> 2 NADP+ + 2 H2O + Methaneselenol (R09372, EC 1.8.1.9). Catalysed by thioredoxin reductase (NADPH): trxB, BF3285c1_1838.
